Pathway: Glycolysis / Gluconeogenesis - Flavobacterium oryzicola
KEGG pathway foy00010
Organism: Flavobacterium oryzicola (Prokaryotes > Bacteria > Bacteroidota > Flavobacterium)
Derived from the reference map by orthology, which does not show that the pathway is active here.
Only part of this genome's gene assignments is listed here.
Class: Metabolism > Carbohydrate metabolism

[Reactions]
  D-Fructose 6-phosphate => D-Fructose 1,6-bisphosphate. ATP + D-Fructose 6-phosphate <=> ADP + D-Fructose 1,6-bisphosphate (R00756, EC 2.7.1.11). Catalysed by 6-phosphofructokinase 1: pfkA (PQ463_10635).
  Glycerone phosphate <=> D-Glyceraldehyde 3-phosphate. D-Glyceraldehyde 3-phosphate <=> Glycerone phosphate (R01015, EC 5.3.1.1). Catalysed by triosephosphate isomerase (TIM): tpiA (PQ463_03070).
  Phosphoenolpyruvate => Pyruvate. ATP + Pyruvate <=> ADP + Phosphoenolpyruvate (R00200, EC 2.7.1.40). Catalysed by pyruvate kinase: pyk (PQ463_18595).
  Enzyme N6-(dihydrolipoyl)lysine <=> Enzyme N6-(lipoyl)lysine. Enzyme N6-(dihydrolipoyl)lysine + NAD+ <=> Enzyme N6-(lipoyl)lysine + NADH + H+ (R07618, EC 1.8.1.4). Catalysed by dihydrolipoyl dehydrogenase: lpdA (PQ463_00210), lpdA (PQ463_11105).
  Acetate => Acetyl-CoA. ATP + Acetate + CoA <=> AMP + Diphosphate + Acetyl-CoA (R00235, EC 6.2.1.1). Catalysed by acetyl-CoA synthetase: acs (PQ463_05635).
